A KEGG organism pathway
Organism: Candidatus Cytomitobacter indipagum (Prokaryotes > Bacteria > Alphaproteobacteria > Cytomitobacter)
The steps and any description are KEGG's general ones. This genome's genes are matched to them by orthology.
Only part of this genome's gene assignments is listed here.

## Genes
* FZC35_02245: hypothetical protein [K00962; EC 2.7.7.8]
* ruvC (FZC35_02415): crossover junction endodeoxyribonuclease RuvC [K01159; EC 3.1.21.10]
* dnaG (FZC35_01980): DNA primase [K02316; EC 2.7.7.101]
* dnaE (FZC35_00530): DNA polymerase III subunit alpha [K02337; EC 2.7.7.7]
* dnaN (FZC35_00880): DNA polymerase III subunit beta [K02338; EC 2.7.7.7]
* dnaQ (FZC35_02455): DNA polymerase III subunit epsilon [K02342; EC 2.7.7.7]
* dnaX (FZC35_02515): DNA polymerase III subunit gamma/tau [K02343; EC 2.7.7.7]
* ssb (FZC35_00805): single-strand DNA-binding protein [K03111]
* recA (FZC35_02730): recombination protein RecA [K03553]
* priA (FZC35_02715): primosomal protein N' (replication factor Y) (superfamily II helicase) [K04066; EC 5.6.2.4]

Name of this pathway: Homologous recombination - Candidatus Cytomitobacter indipagum
KEGG pathway cip03440
Class: Genetic Information Processing > Replication and repair

Homologous recombination (HR) is essential for the accurate repair of DNA double-strand breaks (DSBs), potentially lethal lesions. HR takes place in the late S-G2 phase of the cell cycle and involves the generation of a single-stranded region of DNA, followed by strand invasion, formation of a Holliday junction, DNA synthesis using the intact strand as a template, branch migration and resolution. It is investigated that RecA/Rad51 family proteins play a central role. The breast cancer susceptibility protein Brca2 and the RecQ helicase BLM (Bloom syndrome mutated) are tumor suppressors that maintain genome integrity, at least in part, through HR.
